Trehalose biosynthesis in Brachybacterium aquaticum

Class: Glycan biosynthesis. Proteins placed by automatic annotation (unreviewed entries).

Other members. Genes: HNR70_001482 (A0A841A8W8)
